Organism: Stakelama tenebrarum. Proteins placed by automatic annotation (unreviewed entries).

Sub-pathway: 2-hydroxy-3-oxobutyl phosphate from D-ribulose 5-phosphate
Step 1 of 1: 3,4-dihydroxy-2-butanone-4-phosphate synthase (EC 4.1.99.12). Genes: ribB (G5C33_00905, A0A6G6Y1K6)
  D-ribulose 5-phosphate = (2S)-2-hydroxy-3-oxobutyl phosphate + formate + H(+) [RHEA:18457]

Sub-pathway: 5-amino-6-(D-ribitylamino)uracil from GTP
Step 1 of 4: GTP cyclohydrolase II (EC 3.5.4.25). Genes: ribA (G5C33_01275, A0A6G6Y9V7)
  GTP + 4 H2O = 2,5-diamino-6-hydroxy-4-(5-phosphoribosylamino)-pyrimidine + formate + 2 phosphate + 3 H(+) [RHEA:23704]

Sub-pathway: riboflavin from 2-hydroxy-3-oxobutyl phosphate and 5-amino-6-(D-ribitylamino)uracil
Step 1 of 2: 6,7-dimethyl-8-ribityllumazine synthase (EC 2.5.1.78). Genes: ribH (G5C33_00900, A0A6G6Y0P7)
  (2S)-2-hydroxy-3-oxobutyl phosphate + 5-amino-6-(D-ribitylamino)uracil = 6,7-dimethyl-8-(1-D-ribityl)lumazine + phosphate + 2 H2O + H(+) [RHEA:26152]

Not placed at a step:
Other members. Genes: ribD (G5C33_00915, A0A6G6Y9T8)

Pathway: riboflavin biosynthesis (cofactor biosynthesis) in Stakelama tenebrarum.
